A KEGG organism pathway
Organism: Dehalococcoides sp. UCH007 (Prokaryotes > Bacteria > Chloroflexota > Dehalococcoides)
Projected from a reference pathway through KEGG orthologs, so not all of it need apply to this organism.

[Reactions]
- 2,4-Diamino-6-nitrotoluene <=> 2,4-Diamino-6-hydroxylaminotoluene (R08034, EC 1.12.99.6, 1.2.7.1). Catalysed by pyruvate ferredoxin oxidoreductase alpha subunit: porA (UCH007_06060); pyruvate ferredoxin oxidoreductase beta subunit: porB (UCH007_06070); pyruvate ferredoxin oxidoreductase delta subunit: porD (UCH007_06050); pyruvate ferredoxin oxidoreductase gamma subunit: porC (UCH007_06040); anaerobic carbon-monoxide dehydrogenase iron sulfur subunit: hydN (UCH007_09120); hydrogenase small subunit: hupS (UCH007_00980).

[Compounds on the reference map, across all species]
4-Cresol; (S)-Methylmalonate semialdehyde; 2,4-Dinitrotoluene; 2,4-Diaminotoluene; Trinitrotoluene; 4-Hydroxylamino-2,6-dinitrotoluene; 2-Hydroxylamino-4,6-dinitrotoluene; 4-Amino-2,6-dinitrotoluene; 2-Amino-4,6-dinitrotoluene; 2,4-Diamino-6-nitrotoluene; 2,6-Diamino-4-nitrotoluene; 2-Amino-4-nitrotoluene; 2,4-Diamino-6-hydroxylaminotoluene; 2,4,6-Triaminotoluene; 2,4,6-Trihydroxytoluene; 2,4-Dihydroxylamino-6-nitrotoluene; 4-Amino-2-hydroxylamino-6-nitrotoluene; 4,4',6,6'-Tetranitro-2,2'-azoxytoluene; 2,4',6,6'-Tetranitro-2',4-azoxytoluene; 2,2',6,6'-Tetranitro-4,4'-azoxytoluene; 2-Amino-5-hydroxyl-4-hydroxylamino-6-nitrotoluene; 4-Acetamido-2-amino-6-nitrotoluene; 4-Methyl-5-nitrocatechol; 2-Hydroxy-5-methylquinone; 2,4,5-Trihydroxytoluene; cis,cis-2,4-Dihydroxy-5-methyl-6-oxo-2,4-hexadienoate; 4-Amino-2-nitrotoluene

The pathway described above: Nitrotoluene degradation - Dehalococcoides sp. UCH007
KEGG pathway duc00633
Class: Metabolism > Xenobiotics biodegradation and metabolism

[Related pathways]
- Valine, leucine and isoleucine degradation
